# Cell cycle organisation > organelle division > plastid division > peptidoglycan system > GlcNAc:UDP-N-acetylmuramic acid pentapeptide-PP-undecaprenol formation > enzyme MraY

Organism: Glycine max
Source: MapMan bin assignment (PLAZA 5.0)

Genes assigned to this bin (1):
- LOC100811886 (phospho-N-acetylmuramoyl-pentapeptide-transferase homolog)

Identifier: 13.6.1.8.3.1
Parent bin: Cell cycle organisation > organelle division > plastid division > peptidoglycan system > GlcNAc:UDP-N-acetylmuramic acid pentapeptide-PP-undecaprenol formation
